PpGpp biosynthesis in Marinobacterium mangrovicola

Class: Purine metabolism. Proteins placed by automatic annotation (unreviewed entries).

Sub-pathway: ppGpp from GDP
Step 1 of 1: guanosine-3',5'-bis(diphosphate) 3'-diphosphatase (EC 3.1.7.2). Genes: CLV83_3050 (A0A4R1GGM3)
  guanosine 3',5'-bis(diphosphate) + H2O = GDP + diphosphate + H(+) [RHEA:14253]
